# Streptomycin biosynthesis - Staphylococcus ratti
KEGG pathway srai00521
Organism: Staphylococcus ratti (Prokaryotes > Bacteria > Bacilli > Staphylococcus)
The steps and any description are KEGG's general ones. This genome's genes are matched to them by orthology.
Class: Metabolism > Biosynthesis of other secondary metabolites

Streptomycin is an aminocyclitol-aminoglycoside antibiotic produced by Streptomyces griseus. Streptomycin consists of aminocyclitol (streptidine), 6-deoxyhexose (streptose), and N-methyl-L-glucosamine moieties, which are formed by independent biosynthetic pathways. All of the moieties are derived from D-glucose. The streptidine moiety is synthesized via myo-inositol, which is then oxidized at C-1 and transaminated to give scyllo-inosamine. After phosphorylation, the compound is transamidinated by arginine. The same procedure is repeated at the C-3 position. The streptose moiety is made from D-glucose via a dTDP-glucose pathway. The exact biosynthetic route for the N-methyl-L-glucosamine moiety is unknown, though the biosynthetic gene cluster have been proposed.

## Reactions
- D-Glucose 1-phosphate <=> D-Glucose 6-phosphate (R08639, EC 5.4.2.2). Catalysed by phosphoglucomutase: LN051_07975.
- 1D-myo-Inositol 3-phosphate => myo-Inositol. 1D-myo-Inositol 3-phosphate + H2O <=> myo-Inositol + Orthophosphate (R01187, EC 3.1.3.25). Catalysed by myo-inositol-1(or 4)-monophosphatase: LN051_02350, LN051_07665.
- D-Glucose => D-Glucose 6-phosphate. ATP + D-Glucose <=> ADP + D-Glucose 6-phosphate (R00299, EC 2.7.1.2). Catalysed by glucokinase: LN051_05725.

## Compounds on the reference map, across all species
D-Glucose; D-Glucose 6-phosphate; D-Glucose 1-phosphate; myo-Inositol; Streptomycin; dTDP-4-dehydro-beta-L-rhamnose; 2,4,6/3,5-Pentahydroxycyclohexanone; dTDP-glucose; Streptidine 6-phosphate; Streptomycin 6-phosphate; 1-Amino-1-deoxy-scyllo-inositol; Dihydrostreptomycin 6-phosphate; 1-Amino-1-deoxy-scyllo-inositol 4-phosphate; 1-Guanidino-1-deoxy-scyllo-inositol 4-phosphate; 1D-1-Guanidino-3-amino-1,3-dideoxy-scyllo-inositol; dTDP-L-rhamnose; dTDP-L-dihydrostreptose; 1D-myo-Inositol 3-phosphate; 1-Guanidino-1-deoxy-scyllo-inositol; 1D-1-Guanidino-1-deoxy-3-dehydro-scyllo-inositol; O-(1->4)-alpha-L-Dihydrostreptosyl-streptidine 6-phosphate; NDP-N-methyl-L-glucosamine; N1-Amidinostreptamine 6-phosphate; dTDP-4-oxo-6-deoxy-D-glucose

## Drugs
- Streptomycin (INN)
